A KEGG organism pathway
Organism: Aquirufa nivalisilvae (Prokaryotes > Bacteria > Bacteroidota > Aquirufa)
Genes are placed on KEGG's reference pathway by orthology. The organism may not use every step.

Genes
  neu1 (HME7025_01831): Exo-alpha-sialidase [K01186; EC 3.2.1.18]
  HME7025_00745: Beta-N-acetylhexosaminidase [K12373; EC 3.2.1.52]
  HME7025_01202: Beta-N-acetylhexosaminidase [K12373; EC 3.2.1.52]
  HME7025_01455: Alpha-L-fucosidase [K01206; EC 3.2.1.51]
  axy8 (HME7025_02469): Alpha-L-fucosidase [K15923; EC 3.2.1.51]
  HME7025_02173: Beta-aspartyl-peptidase [K01444; EC 3.5.1.26]
  srfJ (HME7025_01562): Glucosylceramidase [K01201; EC 3.2.1.45]

Name of this pathway: Other glycan degradation - Aquirufa nivalisilvae
KEGG pathway psez00511
Class: Metabolism > Glycan biosynthesis and metabolism
